A KEGG organism pathway
Organism: Ictalurus furcatus (blue catfish) (Eukaryotes > Animals > Fishes > Siluriformes)
Derived from the reference map by orthology, which does not show that the pathway is active here.

## Reaction sequence 1
1. Palmitoyl-CoA => trans-Hexadec-2-enoyl-CoA. Palmitoyl-CoA + FAD <=> trans-Hexadec-2-enoyl-CoA + FADH2 (R01279, EC 1.3.3.6, 1.3.8.7, 1.3.8.9). Catalysed by acyl-CoA oxidase: acox3 (128610120), acox1 (128615290); acyl-CoA dehydrogenase: acadm (128621527); very long chain acyl-CoA dehydrogenase: acadvl (128610167).
2. trans-Hexadec-2-enoyl-CoA <=> (S)-3-Hydroxyhexadecanoyl-CoA. (S)-3-Hydroxyhexadecanoyl-CoA <=> trans-Hexadec-2-enoyl-CoA + H2O (R04738, EC 4.2.1.17). Catalysed by enoyl-CoA hydratase: echs1 (128605818); enoyl-CoA hydratase / 3-hydroxyacyl-CoA dehydrogenase / 3,2-trans-enoyl-CoA isomerase: ehhadh (128608419); enoyl-CoA hydratase / long-chain 3-hydroxyacyl-CoA dehydrogenase: hadhab (128612244), hadhaa (128618654).
3. (S)-3-Hydroxyhexadecanoyl-CoA <=> 3-Oxopalmitoyl-CoA. (S)-3-Hydroxyhexadecanoyl-CoA + NAD+ <=> 3-Oxopalmitoyl-CoA + NADH + H+ (R04737, EC 1.1.1.211, 1.1.1.35). Catalysed by 3-hydroxyacyl-CoA dehydrogenase: hadh (128606022); enoyl-CoA hydratase / 3-hydroxyacyl-CoA dehydrogenase / 3,2-trans-enoyl-CoA isomerase: ehhadh; enoyl-CoA hydratase / long-chain 3-hydroxyacyl-CoA dehydrogenase: hadhab, hadhaa.
4. 3-Oxopalmitoyl-CoA <=> Tetradecanoyl-CoA + Acetyl-CoA. Tetradecanoyl-CoA + Acetyl-CoA <=> CoA + 3-Oxopalmitoyl-CoA (R03991, EC 2.3.1.16). Catalysed by acetyl-CoA acyltransferase 2: acaa2 (128607699); acetyl-CoA acyltransferase: hadhb (128618997); acetyl-CoA acyltransferase 1: acaa1 (128599778).
5. Tetradecanoyl-CoA => trans-Tetradec-2-enoyl-CoA. Tetradecanoyl-CoA + FAD <=> trans-Tetradec-2-enoyl-CoA + FADH2 (R03990, EC 1.3.3.6, 1.3.8.7, 1.3.8.9). Catalysed by acyl-CoA oxidase: acox3, acox1; acyl-CoA dehydrogenase: acadm; very long chain acyl-CoA dehydrogenase: acadvl.
6. trans-Tetradec-2-enoyl-CoA <=> (S)-3-Hydroxytetradecanoyl-CoA. (S)-3-Hydroxytetradecanoyl-CoA <=> trans-Tetradec-2-enoyl-CoA + H2O (R04740, EC 4.2.1.17). Catalysed by enoyl-CoA hydratase: echs1; enoyl-CoA hydratase / 3-hydroxyacyl-CoA dehydrogenase / 3,2-trans-enoyl-CoA isomerase: ehhadh; enoyl-CoA hydratase / long-chain 3-hydroxyacyl-CoA dehydrogenase: hadhab, hadhaa.
7. (S)-3-Hydroxytetradecanoyl-CoA <=> 3-Oxotetradecanoyl-CoA. (S)-3-Hydroxytetradecanoyl-CoA + NAD+ <=> 3-Oxotetradecanoyl-CoA + NADH (R04739, EC 1.1.1.211, 1.1.1.35). Catalysed by 3-hydroxyacyl-CoA dehydrogenase: hadh; enoyl-CoA hydratase / 3-hydroxyacyl-CoA dehydrogenase / 3,2-trans-enoyl-CoA isomerase: ehhadh; enoyl-CoA hydratase / long-chain 3-hydroxyacyl-CoA dehydrogenase: hadhab, hadhaa.
8. 3-Oxotetradecanoyl-CoA <=> Lauroyl-CoA + Acetyl-CoA. Lauroyl-CoA + Acetyl-CoA <=> CoA + 3-Oxotetradecanoyl-CoA (R03858, EC 2.3.1.16). Catalysed by acetyl-CoA acyltransferase 2: acaa2; acetyl-CoA acyltransferase: hadhb; acetyl-CoA acyltransferase 1: acaa1.
9. Lauroyl-CoA => 2-trans-Dodecenoyl-CoA. Lauroyl-CoA + FAD <=> 2-trans-Dodecenoyl-CoA + FADH2 (R03857, EC 1.3.3.6, 1.3.8.7). Catalysed by acyl-CoA oxidase: acox3, acox1; acyl-CoA dehydrogenase: acadm.
10. 2-trans-Dodecenoyl-CoA <=> (S)-3-Hydroxydodecanoyl-CoA. (S)-3-Hydroxydodecanoyl-CoA <=> 2-trans-Dodecenoyl-CoA + H2O (R04170, EC 4.2.1.17). Catalysed by enoyl-CoA hydratase: echs1; enoyl-CoA hydratase / 3-hydroxyacyl-CoA dehydrogenase / 3,2-trans-enoyl-CoA isomerase: ehhadh; enoyl-CoA hydratase / long-chain 3-hydroxyacyl-CoA dehydrogenase: hadhab, hadhaa.
11. (S)-3-Hydroxydodecanoyl-CoA <=> 3-Oxododecanoyl-CoA. (S)-3-Hydroxydodecanoyl-CoA + NAD+ <=> 3-Oxododecanoyl-CoA + NADH + H+ (R04741, EC 1.1.1.211, 1.1.1.35). Catalysed by 3-hydroxyacyl-CoA dehydrogenase: hadh; enoyl-CoA hydratase / 3-hydroxyacyl-CoA dehydrogenase / 3,2-trans-enoyl-CoA isomerase: ehhadh; enoyl-CoA hydratase / long-chain 3-hydroxyacyl-CoA dehydrogenase: hadhab, hadhaa.
12. 3-Oxododecanoyl-CoA <=> Decanoyl-CoA + Acetyl-CoA. Decanoyl-CoA + Acetyl-CoA <=> CoA + 3-Oxododecanoyl-CoA (R04742, EC 2.3.1.16). Catalysed by acetyl-CoA acyltransferase 2: acaa2; acetyl-CoA acyltransferase: hadhb; acetyl-CoA acyltransferase 1: acaa1.
13. Decanoyl-CoA => trans-Dec-2-enoyl-CoA. Decanoyl-CoA + FAD <=> trans-Dec-2-enoyl-CoA + FADH2 (R04754, EC 1.3.3.6, 1.3.8.7). Catalysed by acyl-CoA oxidase: acox3, acox1; acyl-CoA dehydrogenase: acadm.
14. trans-Dec-2-enoyl-CoA <=> (S)-Hydroxydecanoyl-CoA. (S)-Hydroxydecanoyl-CoA <=> trans-Dec-2-enoyl-CoA + H2O (R04744, EC 4.2.1.17). Catalysed by enoyl-CoA hydratase: echs1; enoyl-CoA hydratase / 3-hydroxyacyl-CoA dehydrogenase / 3,2-trans-enoyl-CoA isomerase: ehhadh; enoyl-CoA hydratase / long-chain 3-hydroxyacyl-CoA dehydrogenase: hadhab, hadhaa.
15. (S)-Hydroxydecanoyl-CoA <=> 3-Oxodecanoyl-CoA. (S)-Hydroxydecanoyl-CoA + NAD+ <=> 3-Oxodecanoyl-CoA + NADH + H+ (R04743, EC 1.1.1.211, 1.1.1.35). Catalysed by 3-hydroxyacyl-CoA dehydrogenase: hadh; enoyl-CoA hydratase / 3-hydroxyacyl-CoA dehydrogenase / 3,2-trans-enoyl-CoA isomerase: ehhadh; enoyl-CoA hydratase / long-chain 3-hydroxyacyl-CoA dehydrogenase: hadhab, hadhaa.
16. 3-Oxodecanoyl-CoA <=> Octanoyl-CoA + Acetyl-CoA. Octanoyl-CoA + Acetyl-CoA <=> CoA + 3-Oxodecanoyl-CoA (R03778, EC 2.3.1.16). Catalysed by acetyl-CoA acyltransferase 2: acaa2; acetyl-CoA acyltransferase: hadhb; acetyl-CoA acyltransferase 1: acaa1.
17. Octanoyl-CoA => trans-Oct-2-enoyl-CoA. Octanoyl-CoA + FAD <=> trans-Oct-2-enoyl-CoA + FADH2 (R03777, EC 1.3.3.6, 1.3.8.7). Catalysed by acyl-CoA oxidase: acox3, acox1; acyl-CoA dehydrogenase: acadm.
18. trans-Oct-2-enoyl-CoA <=> (S)-3-Hydroxyoctanoyl-CoA. (S)-3-Hydroxyoctanoyl-CoA <=> trans-Oct-2-enoyl-CoA + H2O (R04746, EC 4.2.1.17). Catalysed by enoyl-CoA hydratase: echs1; enoyl-CoA hydratase / 3-hydroxyacyl-CoA dehydrogenase / 3,2-trans-enoyl-CoA isomerase: ehhadh; enoyl-CoA hydratase / long-chain 3-hydroxyacyl-CoA dehydrogenase: hadhab, hadhaa.
19. (S)-3-Hydroxyoctanoyl-CoA <=> 3-Oxooctanoyl-CoA. (S)-3-Hydroxyoctanoyl-CoA + NAD+ <=> 3-Oxooctanoyl-CoA + NADH + H+ (R04745, EC 1.1.1.211, 1.1.1.35). Catalysed by 3-hydroxyacyl-CoA dehydrogenase: hadh; enoyl-CoA hydratase / 3-hydroxyacyl-CoA dehydrogenase / 3,2-trans-enoyl-CoA isomerase: ehhadh; enoyl-CoA hydratase / long-chain 3-hydroxyacyl-CoA dehydrogenase: hadhab, hadhaa.
20. 3-Oxooctanoyl-CoA <=> Hexanoyl-CoA + Acetyl-CoA. Hexanoyl-CoA + Acetyl-CoA <=> CoA + 3-Oxooctanoyl-CoA (R04747, EC 2.3.1.16). Catalysed by acetyl-CoA acyltransferase 2: acaa2; acetyl-CoA acyltransferase: hadhb; acetyl-CoA acyltransferase 1: acaa1.
21. Hexanoyl-CoA => trans-Hex-2-enoyl-CoA. Hexanoyl-CoA + FAD <=> trans-Hex-2-enoyl-CoA + FADH2 (R04751, EC 1.3.3.6, 1.3.8.1, 1.3.8.5, 1.3.8.7). Catalysed by acyl-CoA oxidase: acox3, acox1; butyryl-CoA dehydrogenase: acads (128620583); acyl-CoA dehydrogenase: acadm; short-chain 2-methylacyl-CoA dehydrogenase: acadsb (128617107).
22. trans-Hex-2-enoyl-CoA <=> (S)-Hydroxyhexanoyl-CoA. (S)-Hydroxyhexanoyl-CoA <=> trans-Hex-2-enoyl-CoA + H2O (R04749, EC 4.2.1.17). Catalysed by enoyl-CoA hydratase: echs1; enoyl-CoA hydratase / 3-hydroxyacyl-CoA dehydrogenase / 3,2-trans-enoyl-CoA isomerase: ehhadh; enoyl-CoA hydratase / long-chain 3-hydroxyacyl-CoA dehydrogenase: hadhab, hadhaa.
23. (S)-Hydroxyhexanoyl-CoA <=> 3-Oxohexanoyl-CoA. (S)-Hydroxyhexanoyl-CoA + NAD+ <=> 3-Oxohexanoyl-CoA + NADH + H+ (R04748, EC 1.1.1.211, 1.1.1.35). Catalysed by 3-hydroxyacyl-CoA dehydrogenase: hadh; enoyl-CoA hydratase / 3-hydroxyacyl-CoA dehydrogenase / 3,2-trans-enoyl-CoA isomerase: ehhadh; enoyl-CoA hydratase / long-chain 3-hydroxyacyl-CoA dehydrogenase: hadhab, hadhaa.
24. 3-Oxohexanoyl-CoA <=> Butanoyl-CoA + Acetyl-CoA. Acetyl-CoA + Butanoyl-CoA <=> CoA + 3-Oxohexanoyl-CoA (R01177, EC 2.3.1.16, 2.3.1.9). Catalysed by acetyl-CoA C-acetyltransferase: acat2 (128601111), acat1 (128620522); acetyl-CoA acyltransferase 2: acaa2; acetyl-CoA acyltransferase: hadhb; acetyl-CoA acyltransferase 1: acaa1.
25. Butanoyl-CoA => Crotonoyl-CoA. Butanoyl-CoA + FAD <=> FADH2 + Crotonoyl-CoA (R01175, EC 1.3.3.6, 1.3.8.1, 1.3.8.7). Catalysed by acyl-CoA oxidase: acox3, acox1; butyryl-CoA dehydrogenase: acads; acyl-CoA dehydrogenase: acadm; short-chain 2-methylacyl-CoA dehydrogenase: acadsb.
26. Crotonoyl-CoA <=> (S)-3-Hydroxybutanoyl-CoA. (S)-3-Hydroxybutanoyl-CoA <=> Crotonoyl-CoA + H2O (R03026, EC 4.2.1.17). Catalysed by enoyl-CoA hydratase: echs1; enoyl-CoA hydratase / 3-hydroxyacyl-CoA dehydrogenase / 3,2-trans-enoyl-CoA isomerase: ehhadh; enoyl-CoA hydratase / long-chain 3-hydroxyacyl-CoA dehydrogenase: hadhab, hadhaa.
27. (S)-3-Hydroxybutanoyl-CoA <=> Acetoacetyl-CoA. (S)-3-Hydroxybutanoyl-CoA + NAD+ <=> Acetoacetyl-CoA + NADH + H+ (R01975, EC 1.1.1.35). Catalysed by 3-hydroxyacyl-CoA dehydrogenase: hadh; enoyl-CoA hydratase / 3-hydroxyacyl-CoA dehydrogenase / 3,2-trans-enoyl-CoA isomerase: ehhadh.
28. Acetoacetyl-CoA <=> Acetyl-CoA. 2 Acetyl-CoA <=> CoA + Acetoacetyl-CoA (R00238, EC 2.3.1.16, 2.3.1.9). Catalysed by acetyl-CoA C-acetyltransferase: acat2, acat1; acetyl-CoA acyltransferase 2: acaa2; acetyl-CoA acyltransferase: hadhb; acetyl-CoA acyltransferase 1: acaa1.

## Further reactions
* Hexadecanoic acid <=> Palmitoyl-CoA. ATP + Hexadecanoic acid + CoA <=> AMP + Palmitoyl-CoA + Diphosphate (R01280, EC 6.2.1.3). Catalysed by long-chain-fatty-acid---CoA ligase: acsl4b (128603739), acsl1a (128604107), acsl2 (128607436), acsl4a (128611415), acsl5 (128617225), acsl1b (128618696), acsl6 (128622405), acsl3b (128624162); long-chain-fatty-acid---CoA ligase: 128598938, acsbg2 (128608221), acsbg1 (128618173).
* L-Palmitoylcarnitine => Palmitoyl-CoA. Palmitoyl-CoA + L-Carnitine <=> CoA + L-Palmitoylcarnitine (R01923, EC 2.3.1.21). Catalysed by carnitine O-palmitoyltransferase 1, liver isoform: cpt1aa (128602749), 128604112, cpt1a2b (128604388), cpt1b (128606947), cpt1ab (128618082); carnitine O-palmitoyltransferase 2: cpt2 (128607953).
* Glutaryl-CoA => Crotonoyl-CoA. Glutaryl-CoA + FAD <=> FADH2 + Crotonoyl-CoA + CO2 (R02487, EC 1.3.8.6). Catalysed by glutaryl-CoA dehydrogenase: gcdhb (128599211).
* cis,cis-3,6-Dodecadienoyl-CoA <=> trans,cis-Lauro-2,6-dienoyl-CoA (R04756, EC 5.3.3.8). Catalysed by enoyl-CoA hydratase / 3-hydroxyacyl-CoA dehydrogenase / 3,2-trans-enoyl-CoA isomerase: ehhadh; Delta3-Delta2-enoyl-CoA isomerase: eci1 (128624415); Delta3-Delta2-enoyl-CoA isomerase: eci2 (128614715).
* Primary alcohol <=> Aldehyde. Primary alcohol + NAD+ <=> Aldehyde + NADH + H+ (R00623, EC 1.1.1.1). Catalysed by S-(hydroxymethyl)glutathione dehydrogenase / alcohol dehydrogenase: 128605471, adh5 (128612062), 128612086, 128612087, 128612088, 128612089, 128612090.
* Aldehyde <=> Fatty acid. Aldehyde + NAD+ + H2O <=> Fatty acid + NADH + H+ (R00631, EC 1.2.1.3). Catalysed by aldehyde dehydrogenase (NAD+): 128598997, aldh16a1 (128604469), aldh3a1 (128621344), aldh3a2a (128621345), aldh3a2b (128622288); aldehyde dehydrogenase family 9 member A1: aldh9a1a.1 (128607960), aldh9a1b (128609742); aldehyde dehydrogenase family 7 member A1: aldh7a1 (128620112).
* Fatty acid => omega-Hydroxy fatty acid. Fatty acid + Oxygen + [Reduced NADPH---hemoprotein reductase] <=> omega-Hydroxy fatty acid + [Oxidized NADPH---hemoprotein reductase] + H2O (R01348, EC 1.14.14.80). Catalysed by long-chain fatty acid omega-monooxygenase: cyp2u1 (128606023).

The pathway described above: Fatty acid degradation - Ictalurus furcatus (blue catfish)
KEGG pathway ifu00071
Class: Metabolism > Lipid metabolism

## Modules complete in this genome
* beta-Oxidation, acyl-CoA synthesis (M00086)
* beta-Oxidation (M00087)
